# Nucleocytoplasmic transport - Halyomorpha halys (brown marmorated stink bug)
KEGG pathway hhal03013
Organism: Halyomorpha halys (brown marmorated stink bug) (Eukaryotes > Animals > Insects > other Insecta)
Genes are placed on KEGG's reference pathway by orthology. The organism may not use every step.
Class: Genetic Information Processing > Translation

Genes
* Nmd3 (106682209): 60S ribosomal export protein NMD3 [K07562]
* Ran (106683346): GTP-binding nuclear protein Ran [K07936]
* Mgtor (106685301): nucleoprotein TPR [K09291]
* lwr (106686402): ubiquitin-conjugating enzyme E2 I [K10577]
* Sumo (106677901): small ubiquitin-related modifier [K12160]
* 106689390: small ubiquitin-related modifier [K12160]
* Nup358 (106685143): E3 SUMO-protein ligase RanBP2 isoform X2 [K12172; EC 2.3.2.-]
* Hel25E (106680240): ATP-dependent RNA helicase UAP56/SUB2 [K12812; EC 5.6.2.7]
* 106682544: apoptotic chromatin condensation inducer in the nucleus [K12875]
* tsu (106691453): RNA-binding protein 8A [K12876]
* mago (106679612): protein mago nashi [K12877]
* Hpr1 (106683954): THO complex subunit 1 [K12878]
* tho2 (106684329): THO complex subunit 2 [K12879]
* tex (106679026): THO complex subunit 3 [K12880]
* 106685058: THO complex subunit 4 [K12881]
* Ref1 (106686409): THO complex subunit 4 [K12881]
* Cbp80 (106684959): nuclear cap-binding protein subunit 1 [K12882]
* 106682880: nuclear cap-binding protein subunit 2 [K12883]
* 106683644: nuclear cap-binding protein subunit 2 [K12883]
* 106686566: ATP-dependent RNA helicase [K13025; EC 5.6.2.7]
* Pnn (106679758): pinin [K13114]
* Snup (106692610): snurportin-1 [K13151]
* Srrm1 (106690060): serine/arginine repetitive matrix protein 1 [K13171]
* thoc5 (106689858): THO complex subunit 5 [K13174]
* thoc6 (106692521): THO complex subunit 6 [K13175]
* thoc7 (106678510): THO complex subunit 7 [K13176]
* Sec13 (106690725): protein transport protein SEC13 [K14004]
* 106682987: nuclear RNA export factor [K14284]
* sbr (106686731): nuclear RNA export factor [K14284]
* Nxt1 (106691149): NTF2-related export protein 1/2 [K14285]
* Ranbp21 (106683766): exportin-5 [K14289]
* emb (106680373): exportin-1 [K14290]
* 106686738: phosphorylated adapter RNA export protein [K14291]
* Fs(2)Ket (106685988): importin subunit beta-1 [K14293]
* Pym (106685199): partner of Y14 and mago [K14294]
* Nup50 (106683864): nuclear pore complex protein Nup50 [K14295]
* 106681873: nuclear pore complex protein Nup153 [K14296]
* Nup98-96 (106690760): nuclear pore complex protein Nup98-Nup96 [K14297]
* 106681302: mRNA export factor [K14298]
* Nup133 (106679150): nuclear pore complex protein Nup133 [K14300]
* Nup107 (106682233): nuclear pore complex protein Nup107 [K14301]
* Nup37 (106691051): nuclear pore complex protein Nup37 [K14302]
* Nup160 (106685693): nuclear pore complex protein Nup160 [K14303]
* Nup75 (106677167): nuclear pore complex protein Nup85 [K14304]
* Nup43 (106685102): nuclear pore complex protein Nup43 [K14305]
* Nup62 (106688731): nuclear pore complex protein Nup62 [K14306]
* Nup54 (106691278): nuclear pore complex protein Nup54 [K14308]
* 106682072: nuclear pore complex protein Nup93 [K14309]
* 106689668: nuclear pore complex protein Nup205 [K14310]
* Nup154 (106680025): nuclear pore complex protein Nup155 [K14312]
* Nup35 (106683088): nuclear pore complex protein Nup53 [K14313]
* Gp210 (106677224): nuclear pore complex protein Nup210 [K14314]
* Ndc1 (106677856): nucleoporin NDC1 [K14315]
* 106678967: nuclear pore complex protein Nup214 [K14317]
* mbo (106680524): nuclear pore complex protein Nup88 [K14318]
* RanGAP (106683997): Ran GTPase-activating protein 1 [K14319]
* 106687699: aladin [K14320]
* 106684782: nucleoporin-like protein 2 [K14321]
* btz (106692726): protein CASC3 [K14323]
* Bin1 (106680948): histone deacetylase complex subunit SAP18 [K14324]
* RnpS1 (106690706): RNA-binding protein with serine-rich domain 1 [K14325]
* Upf1 (106678887): regulator of nonsense transcripts 1 [K14326; EC 5.6.2.5, 5.6.2.3]
* Upf2 (106688660): regulator of nonsense transcripts 2 [K14327]
* Upf3 (106681295): regulator of nonsense transcripts 3 [K14328]
* 106683855: importin subunit alpha-6/7 [K15042]
* Kap-alpha1 (106686344): importin subunit alpha-6/7 [K15042]
* Pen (106677524): importin subunit alpha-1/8 [K15043]
* Tnpo-SR (106679132): transportin-3 [K15436]
* Cse1 (106687082): exportin-2 (importin alpha re-exporter) [K18423]
* Ranbp16 (106681075): exportin-7 [K18460]
* 106690249: nucleoporin GLE1 [K18723]
* Tnpo (106682266): transportin-1 [K18752]
* 106680169: importin-4 [K20221]
* Karybeta3 (106688262): importin-5 [K20222]
* msk (106680184): importin-7 [K20223]
* Kr-h2 (106679081): transmembrane protein 33 [K20724]
* Kap-alpha3 (106684488): importin subunit alpha-4/3 [K23583]
* 106690769: importin-11 [K25201]
* 106686932: exportin-4 [K25203]
* 106681882: exportin-6 [K25204]
